A KEGG organism pathway
Organism: Blautia luti (Prokaryotes > Bacteria > Clostridia > Blautia)
Derived from the reference map by orthology, which does not show that the pathway is active here.
Only part of this genome's gene assignments is listed here.

Genes
- Blut17040_22490: glycoside hydrolase family 2 TIM barrel-domain containing protein [K01190; EC 3.2.1.23]
- Blut17040_09540: alpha-mannosidase [K01191; EC 3.2.1.24]
- Blut17040_09480: glycoside hydrolase family 2 protein [K01192; EC 3.2.1.25]
- Blut17040_17910: glycoside hydrolase family 2 protein [K01192; EC 3.2.1.25]
- Blut17040_28610: hypothetical protein [K01206; EC 3.2.1.51]
- Blut17040_01920: beta-N-acetylhexosaminidase [K12373; EC 3.2.1.52]
- Blut17040_17190: hypothetical protein [K12373; EC 3.2.1.52]

This pathway is Other glycan degradation - Blautia luti.
KEGG pathway blui00511
Class: Metabolism > Glycan biosynthesis and metabolism
